Fructose and mannose metabolism in Dinoroseobacter shibae DFL 12 DSM 16493
Subsystem of EMBL GEMs Dinoroseobacter shibae DFL 12 DSM 16493, a genome-scale metabolic model of Dinoroseobacter shibae DFL 12 DSM 16493. It holds 4 reactions and 3 genes.
The model file names no subsystems; reactions are grouped by the subsystem or pathway that their identifiers have in BiGG, VMH, KEGG or MetaCyc, so a group may be only a fragment of its pathway.

- D-Fructose 1-phosphate <=> Dihydroxyacetone phosphate + D-Glyceraldehyde in the cytosol. D Fructose 1 phosphate D glyceraldehyde 3 phosphate lyase (EC 4.1.2.13), encoded by WP_012177938.1.
- GTP + H+ + D-Mannose 1-phosphate => GDP-D-mannose + Diphosphate in the cytosol. Mannose 1 phosphate guanylyltransferase (EC 2.7.7.13), encoded by WP_012180093.1.
- H+ [extracellular space] + L-Rhamnose [extracellular space] => H+ [cytosol] + L-Rhamnose [cytosol]. L-rhamnose transport via proton symport, no gene assigned.
- NAD+ + D-Sorbitol => D-Fructose + H+ + NADH in the cytosol. D sorbitol dehydrogenase  D fructose producing (EC 1.1.1.15), encoded by WP_012177229.1.